1,4-dihydroxy-2-naphthoate biosynthesis in Photorhabdus stackebrandtii

Class: Quinol/quinone metabolism. Proteins placed by automatic annotation (unreviewed entries).

Sub-pathway: 1,4-dihydroxy-2-naphthoate from chorismate
Step 2 of 7: 2-succinyl-5-enolpyruvyl-6-hydroxy-3-cyclohexene-1-carboxylic-acid synthase (EC 2.2.1.9). Genes: menD (C5470_12940, A0A7X5TMP1)
  isochorismate + 2-oxoglutarate + H(+) = 5-enolpyruvoyl-6-hydroxy-2-succinyl-cyclohex-3-ene-1-carboxylate + CO2 [RHEA:25593]
Step 3 of 7: 2-succinyl-6-hydroxy-2,4-cyclohexadiene-1-carboxylate synthase (EC 4.2.99.20). Genes: menH (C5470_12945, A0A7X5TM13)
  5-enolpyruvoyl-6-hydroxy-2-succinyl-cyclohex-3-ene-1-carboxylate = (1R,6R)-6-hydroxy-2-succinyl-cyclohexa-2,4-diene-1-carboxylate + pyruvate [RHEA:25597]
Step 4 of 7: o-succinylbenzoate synthase (EC 4.2.1.113). Genes: menC (C5470_12955, A0A7X5TLL4)
  (1R,6R)-6-hydroxy-2-succinyl-cyclohexa-2,4-diene-1-carboxylate = 2-succinylbenzoate + H2O [RHEA:10196]
Step 6 of 7: 1,4-dihydroxy-2-naphthoyl-CoA synthase (EC 4.1.3.36). Genes: menB (C5470_12950, A0A7X5TMA1)
  2-succinylbenzoyl-CoA + H(+) = 1,4-dihydroxy-2-naphthoyl-CoA + H2O [RHEA:26562]
Step 7 of 7: 1,4-dihydroxy-2-naphthoyl-CoA hydrolase (EC 3.1.2.28). Genes: menI (C5470_03280, A0A7X5QJC3)
  1,4-dihydroxy-2-naphthoyl-CoA + H2O = 1,4-dihydroxy-2-naphthoate + CoA + H(+) [RHEA:26309]
